Organism: Selaginella moellendorffii
Source: MapMan bin assignment (PLAZA 5.0)

Genes assigned to this bin (1):
- SMO358G0571

MapMan bin: Chromatin organisation > nucleosome remodeling > SWI/SNF chromatin remodeling complexes > core modules > component BSH
Identifier: 12.4.1.1.5
Parent bin: Chromatin organisation > nucleosome remodeling > SWI/SNF chromatin remodeling complexes > core modules
